Organism: Mus musculus (translated from human by orthology)
Evidence: text mining, prediction, high-throughput screens or automatic expansion of pathway diagrams; not curated as such by hand

Text-mined or predicted regulation:
- Transcription factors without a cited paper, each regulates transcription of [this gene product]: Ctcf [ENCODE-proximal, PAZAR, DoRothEA confidence D]; Ets1 [PAZAR, DoRothEA confidence D]; Rad21 [ENCODE-proximal]

Target: Tnfaip8l2
Identifier: Q9D8Y7
Protein name: Tumor necrosis factor alpha-induced protein 8-like protein 2